# Cellular respiration > oxidative phosphorylation > NADH dehydrogenase complex > non-core modules > alpha subcomplex > component NDUFA2

Organism: Brassica oleracea
Source: MapMan bin assignment (PLAZA 5.0)

Genes assigned to this bin (3):
- BolC9t53383H
- BolC2t11675H
- BolC7t44398H

Identifier: 2.4.1.4.1.2
Parent bin: Cellular respiration > oxidative phosphorylation > NADH dehydrogenase complex > non-core modules > alpha subcomplex
